One subsystem of EMBL GEMs Zhouia amylolytica CGMCC 1 6114, a genome-scale metabolic model of Zhouia amylolytica CGMCC 1 6114: 20 reactions and 19 genes.
The model file names no subsystems; reactions are grouped by the subsystem or pathway that their identifiers have in BiGG, VMH, KEGG or MetaCyc, so a group may be only a fragment of its pathway.

1. Homoserine O trans acetylase, EC 2.3.1.31
   Acetyl-CoA + L-Homoserine <-> Coenzyme A + O Acetyl L homoserine  (cytosol)
   Genes: WP_038266436.1 or WP_074978982.1

2. O acetylhomoserine  thiol  lyase, EC 2.5.1.49
   Hydrogen sulfide + O Acetyl L homoserine -> Acetate + H+ + L-Homocysteine  (cytosol)
   Genes: WP_038266436.1 or WP_074978205.1

3. Adenosylhomocysteinase, EC 3.3.1.1
   S-Adenosyl-L-homocysteine + H2O <-> Adenosine + L-Homocysteine  (cytosol)
   Genes: WP_038267327.1

4. Cystathionine beta synthase, EC 4.2.1.22
   L-Homocysteine + L-Serine -> L-Cystathionine + H2O  (cytosol)
   Genes: WP_038263487.1 or WP_074980085.1

5. Cystathionine g lyase, EC 4.4.1.1
   L-Cystathionine + H2O -> 2-Oxobutanoate + L-Cysteine + Ammonium  (cytosol)
   Genes: WP_074978205.1

6. Metb1, EC 2.5.1.48
   L-Cysteine + O Acetyl L homoserine -> Acetate + L-Cystathionine + H+  (cytosol)
   Genes: WP_074978205.1

7. O-succinylhomoserine lyase (L-cysteine), EC 2.5.1.48
   L-Cysteine + O-Succinyl-L-homoserine -> L-Cystathionine + H+ + Succinate  (cytosol)
   Genes: WP_038266436.1 or WP_074978205.1 or (WP_038266432.1 and WP_074978205.1)

8. Homocysteine S-methyltransferase, EC 2.1.1.10
   S-Adenosyl-L-methionine + L-Homocysteine -> S-Adenosyl-L-homocysteine + H+ + L-Methionine  (cytosol)
   Genes: WP_074977988.1

9. Cytosine 5 methyltransferase, EC 2.1.1.37
   S-Adenosyl-L-methionine + Cytosine <-> S-Adenosyl-L-homocysteine + H+ + 5-Methylcytosine  (cytosol)

10. Methionine adenosyltransferase, EC 2.5.1.6
   ATP + H2O + L-Methionine -> S-Adenosyl-L-methionine + Phosphate + Diphosphate  (cytosol)
   Genes: WP_074977460.1

11. Methionine g lyase, EC 4.4.1.11
   H2O + L-Methionine -> 2-Oxobutanoate + Ammonium + Methanethiol  (cytosol)
   Genes: WP_038266432.1

12. Methionine oxidation (spontaneous)
   Hydrogen peroxide + L-Methionine -> H2O + L-Methionine Sulfoxide  (cytosol)
   Genes: none (spontaneous)

13. L-methionine-S-oxide reductase, EC 1.8.4.14
   L-Methionine Sulfoxide + Reduced thioredoxin -> H2O + L-Methionine + Oxidized thioredoxin  (cytosol)
   Genes: WP_038263566.1 or WP_038267662.1 or WP_074976817.1 or (WP_038263566.1 and WP_038266844.1) or (WP_038263566.1 and WP_038268718.1)

14. Methionine oxidation 2 (spontaneous)
   Hydrogen peroxide + L-Methionine -> H2O + L-methionine-R-sulfoxide  (cytosol)
   Genes: none (spontaneous)

15. L-methionine-R-sulfoxide reductase, EC 1.8.4.14
   L-methionine-R-sulfoxide + Reduced thioredoxin -> H2O + L-Methionine + Oxidized thioredoxin  (cytosol)
   Genes: WP_038262285.1 or WP_074976817.1 or (WP_038266844.1 and WP_074977966.1) or (WP_038268718.1 and WP_074977966.1) or (WP_074977966.1 and WP_074979274.1)

16. Methionine synthase, EC 2.1.1.13
   5-Methyltetrahydrofolate + L-Homocysteine -> H+ + L-Methionine + 5,6,7,8-Tetrahydrofolate  (cytosol)
   Genes: WP_074977466.1 or WP_074977988.1 or WP_074978034.1

17. METS, EC 2.1.1.13
   5-Methyltetrahydrofolate + L-Homocysteine -> L-Methionine + 5,6,7,8-Tetrahydrofolate  (cytosol)
   Genes: WP_074977466.1 or WP_074978034.1

18. Homoserine O-succinyltransferase, EC 2.3.1.46
   L-Homoserine + Succinyl-CoA -> Coenzyme A + O-Succinyl-L-homoserine  (cytosol)

19. O-succinylhomoserine lyase (H2S), EC 2.5.1.48
   Hydrogen sulfide + O-Succinyl-L-homoserine -> H+ + L-Homocysteine + Succinate  (cytosol)
   Genes: WP_038266436.1 or WP_074978205.1

20. O succinylhomoserine lyase  elimination   reversible, EC 4.2.99.9
   H2O + O-Succinyl-L-homoserine -> 2-Oxobutanoate + H+ + Ammonium + Succinate  (cytosol)
   Genes: WP_074978205.1 or (WP_038266432.1 and WP_074978205.1)

Genes: WP_038267327.1, WP_038266436.1, WP_074978205.1, WP_038263487.1, WP_074980085.1, WP_074977988.1, WP_074978982.1, WP_074977460.1, WP_038266432.1, WP_074977466.1, WP_074978034.1, WP_038263566.1, WP_038267662.1, WP_074976817.1, WP_038266844.1, WP_038268718.1, WP_038262285.1, WP_074977966.1, WP_074979274.1

Subsystem: Methionine Metabolism